Lelliottia_amnigena_S34_bc34_testmultiplegenomes (TheMEMOLab/SalmonMicrobialGenomeAtlas_SMGA): Lysine degradation
Organism: Lelliottia amnigena
3 reactions and 5 genes.
The model file names no subsystems; reactions are grouped by the subsystem or pathway that their identifiers have in BiGG, VMH, KEGG or MetaCyc, so a group may be only a fragment of its pathway.

reaction | equation | compartment | EC | gene rule | PMID
R_rxn00321: L Lysine 2 3 aminomutase | L-Lysine <-> (3S)-3,6-Diaminohexanoate | cytosol | 5.4.3.2 | Lelliottia_amnigena_S34_bc34__testmultiplegenomes.RAST.CDS.5274 or Lelliottia_amnigena_S34_bc34__testmultiplegenomes.RAST.CDS.5275 or Lelliottia_amnigena_S34_bc34__testmultiplegenomes.RAST.CDS.5276 | -
R_rxn00322: L lysine carboxy lyase cadaverine forming | H+ + L-Lysine -> CO2 + 1,5-Diaminopentane | cytosol | 4.1.1.18 | Lelliottia_amnigena_S34_bc34__testmultiplegenomes.RAST.CDS.5777 or Lelliottia_amnigena_S34_bc34__testmultiplegenomes.RAST.CDS.5778 | -
R_rxn02916: R04175 | 6-Amino-2-oxohexanoate -> H2O + H+ + Delta1-Piperideine-2-carboxylate | cytosol | - | unknown gene | -